Pathway: Phenylalanine metabolism - Methanosarcina vacuolata
KEGG pathway mvc00360
Organism: Methanosarcina vacuolata (Prokaryotes > Archaea > Methanobacteriota > Methanosarcina)
Derived from the reference map by orthology, which does not show that the pathway is active here.
Class: Metabolism > Amino acid metabolism

Reactions
Phenylacetic acid => Phenylacetyl-CoA. ATP + Phenylacetic acid + CoA <=> AMP + Diphosphate + Phenylacetyl-CoA (R02539, EC 6.2.1.30). Catalysed by phenylacetate-CoA ligase: MSVAZ_1002, MSVAZ_1978, MSVAZ_1433.
Phenylacetyl-CoA => Phenylacetic acid. Phenylacetyl-CoA + H2O <=> Phenylacetic acid + CoA (R09840, EC 3.1.2.-). Catalysed by acyl-CoA thioesterase: MSVAZ_2526.
Phenylpyruvate <=> L-Phenylalanine. L-Phenylalanine + 2-Oxoglutarate <=> Phenylpyruvate + L-Glutamate (R00694, EC 2.6.1.1, 2.6.1.9). Catalysed by aspartate aminotransferase: MSVAZ_1861, MSVAZ_1102; histidinol-phosphate aminotransferase: MSVAZ_3390.
L-Phenylalanine => N-Acetyl-L-phenylalanine. Acetyl-CoA + L-Phenylalanine <=> CoA + N-Acetyl-L-phenylalanine (R00693, EC 2.3.1.53). Catalysed by L-phenylalanine/L-methionine N-acetyltransferase: MSVAZ_0099.
L-Phenylalanine => 2-Phenylacetamide. L-Phenylalanine + Oxygen <=> 2-Phenylacetamide + CO2 (R00698, EC 1.11.1.21). Catalysed by catalase-peroxidase: MSVAZ_3000.
